FMN biosynthesis in Streptomyces agglomeratus

Class: Cofactor biosynthesis. Proteins placed by automatic annotation (unreviewed entries).

Sub-pathway: FMN from riboflavin (ATP route)
Step 1 of 1: riboflavin kinase (EC 2.7.1.26); FAD synthase (EC 2.7.7.2). Genes: AS594_09795 (A0A1E5PIH9)
  riboflavin + ATP = FMN + ADP + H(+) [RHEA:14357]
  FMN + ATP + H(+) = FAD + diphosphate [RHEA:17237]
